# Pentose and glucuronate interconversions - Methanothrix thermoacetophila
KEGG pathway mtp00040
Organism: Methanothrix thermoacetophila (Prokaryotes > Archaea > Methanobacteriota > Methanothrix)
Genes are placed on KEGG's reference pathway by orthology. The organism may not use every step.
Class: Metabolism > Carbohydrate metabolism

## Reactions
- UDP-glucose <=> UDP-glucuronate. UDP-glucose + H2O + 2 NAD+ <=> UDP-glucuronate + 2 NADH + 2 H+ (R00286, EC 1.1.1.22). Catalysed by UDPglucose 6-dehydrogenase: Mthe_0952, Mthe_1081.
- D-Xylulose <=> D-Xylulose 5-phosphate. ATP + D-Xylulose <=> ADP + D-Xylulose 5-phosphate (R01639, EC 2.7.1.17). Catalysed by xylulokinase: Mthe_1249.
- D-Glucose 1-phosphate => UDP-glucose. UTP + D-Glucose 1-phosphate <=> Diphosphate + UDP-glucose (R00289, EC 2.7.7.9). Catalysed by UTP--glucose-1-phosphate uridylyltransferase: Mthe_1080.
- D-Ribulose 1-phosphate <=> Glycerone phosphate + Glycolaldehyde (R12696, EC 4.1.2.17). Catalysed by L-fuculose-phosphate aldolase: Mthe_1450.
